MapMan bin: Protein biosynthesis > ribosome biogenesis > large ribosomal subunit (LSU) > LSU processome > pre-60S ribosomal subunit nuclear assembly > PES-BOP1-WDR12 (PeBoW) complex > component PES
Species: Aquilegia oxysepala
Database: MapMan bin assignment (PLAZA 5.0)
Identifier: 17.1.2.2.1.10.1
Parent bin: Protein biosynthesis > ribosome biogenesis > large ribosomal subunit (LSU) > LSU processome > pre-60S ribosomal subunit nuclear assembly > PES-BOP1-WDR12 (PeBoW) complex

Genes assigned to this bin (1):
- Aqoxy5G03802
